# Peroxisome - Bacillus inaquosorum
KEGG pathway biq04146
Organism: Bacillus inaquosorum (Prokaryotes > Bacteria > Bacilli > Bacillus)
The steps and any description are KEGG's general ones. This genome's genes are matched to them by orthology.
Class: Cellular Processes > Transport and catabolism

## Genes
  AN935_05355: long-chain fatty acid--CoA ligase [K01897; EC 6.2.1.3]
  AN935_14270: long-chain fatty acid--CoA ligase [K01897; EC 6.2.1.3]
  AN935_14575: isocitrate dehydrogenase [K00031; EC 1.1.1.42]
  AN935_09510: hydroxymethylglutaryl-CoA lyase [K01640; EC 4.1.3.4]
  AN935_04605: catalase [K03781; EC 1.11.1.6]
  AN935_19565: catalase [K03781; EC 1.11.1.6]
  AN935_19775: catalase [K03781; EC 1.11.1.6]
  AN935_10280: superoxide dismutase [K04565; EC 1.15.1.1]
  AN935_10245: superoxide dismutase [K04564; EC 1.15.1.1]
  AN935_12390: superoxide dismutase [K04564; EC 1.15.1.1]
